One subsystem of EMBL GEMs Ruminobacter amylophilus DSM 1361, a genome-scale metabolic model of Ruminobacter amylophilus DSM 1361: 17 reactions and 23 genes.
The model file names no subsystems; reactions are grouped by the subsystem or pathway that their identifiers have in BiGG, VMH, KEGG or MetaCyc, so a group may be only a fragment of its pathway.

1. Alcohol dehydrogenase (ethanol, NADP), EC 1.1.1.1, 1.1.1.184, 1.1.1.2
   Ethanol + NADP+ <-> Acetaldehyde + H+ + NADPH  (cytosol)
   Genes: WP_093140116.1 or WP_093140551.1

2. Enolase, EC 4.2.1.11
   D-Glycerate 2-phosphate <-> H2O + Phosphoenolpyruvate  (cytosol)
   Genes: WP_093142851.1

3. Pyruvate kinase, EC 2.7.1.40
   ADP + H+ + Phosphoenolpyruvate -> ATP + Pyruvate  (cytosol)
   Genes: WP_031578656.1 or WP_031578694.1 or WP_093140419.1

4. Hexokinase (D-glucose:ATP), EC 2.7.1.2
   ATP + D-Glucose -> ADP + D-Glucose 6-phosphate + H+  (cytosol)
   Genes: WP_031579587.1

5. Glucose-6-phosphate isomerase, EC 5.3.1.9
   D-Glucose 6-phosphate <-> D-Fructose 6-phosphate  (cytosol)
   Genes: WP_093143316.1

6. Phosphofructokinase, EC 2.7.1.11
   ATP + D-Fructose 6-phosphate -> ADP + D-Fructose 1,6-bisphosphate + H+  (cytosol)
   Genes: WP_093142504.1

7. Fructose-bisphosphate aldolase, EC 4.1.2.13
   D-Fructose 1,6-bisphosphate <-> Dihydroxyacetone phosphate + Glyceraldehyde 3-phosphate  (cytosol)
   Genes: WP_031578325.1 or WP_093141255.1

8. Triose-phosphate isomerase, EC 5.3.1.1
   Dihydroxyacetone phosphate <-> Glyceraldehyde 3-phosphate  (cytosol)
   Genes: WP_031578661.1

9. Glyceraldehyde-3-phosphate dehydrogenase, EC 1.2.1.59
   Glyceraldehyde 3-phosphate + NAD+ + Phosphate <-> 3-Phospho-D-glyceroyl phosphate + H+ + NADH  (cytosol)
   Genes: WP_031579027.1

10. Phosphoglycerate kinase, EC 2.7.2.3
   3-Phospho-D-glycerate + ATP <-> 3-Phospho-D-glyceroyl phosphate + ADP  (cytosol)
   Genes: WP_031578326.1

11. Fructose-bisphosphatase, EC 3.1.3.11
   D-Fructose 1,6-bisphosphate + H2O -> D-Fructose 6-phosphate + Phosphate  (cytosol)
   Genes: WP_031578211.1

12. Phosphoglycerate mutase, EC 5.4.2.12
   D-Glycerate 2-phosphate <-> 3-Phospho-D-glycerate  (cytosol)
   Genes: WP_093140645.1 or WP_093143008.1

13. 1,4-alpha-glucan branching enzyme (glycogen -> bglycogen), EC 2.4.1.18
   Glycogen -> Branching glycogen  (cytosol)
   Genes: WP_031579025.1

14. Glycogen phosphorylase, EC 2.4.1.1
   Branching glycogen + Phosphate -> D-Glucose 1-phosphate  (cytosol)
   Genes: WP_093140506.1

15. Glucose-1-phosphate adenylyltransferase, EC 2.7.7.27
   ATP + D-Glucose 1-phosphate + H+ -> ADPglucose + Diphosphate  (cytosol)
   Genes: WP_037318820.1 or WP_093143271.1

16. Glycogen synthase (ADPGlc), EC 2.4.1.21
   ADPglucose -> ADP + Glycogen + H+  (cytosol)
   Genes: WP_093141428.1 or WP_093141864.1

17. Glycogen phosphorylase
   Glycogen + Phosphate -> D-Glucose 1-phosphate  (cytosol)
   Genes: WP_031579025.1 or WP_093140506.1

Genes: WP_093140116.1, WP_093140551.1, WP_093142851.1, WP_031578325.1, WP_093141255.1, WP_031578211.1, WP_031579027.1, WP_031579025.1, WP_093140506.1, WP_093141428.1, WP_093141864.1, WP_037318820.1, WP_093143271.1, WP_031579587.1, WP_093142504.1, WP_093143316.1, WP_031578326.1, WP_093140645.1, WP_093143008.1, WP_031578656.1, WP_031578694.1, WP_093140419.1, WP_031578661.1

Subsystem: Glycolysis / Gluconeogenesis